Organism: Mus musculus (translated from human by orthology)
Evidence: text mining, prediction, high-throughput screens or automatic expansion of pathway diagrams; not curated as such by hand

Text-mined or predicted regulation:
Gsx2 (GS homeobox 2) induces transcription of [this gene product] [GEREDB; PMID 15269172]
Vax2 (Ventral anterior homeobox 2) induces transcription of [this gene product] [GEREDB; PMID 18406560]
Transcription factors without a cited paper, each regulates transcription of [this gene product]: Cebpa, E2f4, Egr1, Esr1, Foxa1, Gata3, Mitf, Prdm14, Stat1, Tfap2c [PAZAR, DoRothEA confidence D]; Ebf1, Ep300, Pax5, Spi1 [ENCODE-distal]; Satb1 [ReMap, DoRothEA confidence D]

Target: Aldh1a3
Identifier: Q9JHW9
Protein name: Retinaldehyde dehydrogenase 3